Organism: Sagittula P11, genome GCF_002814095.1 (Alphaproteobacteria); 8 of 18 orthologous groups of one pathway present.

- VirB2, Type IV secretion/DNA transfer system pilin VirB2/TrbC (COG3838): CDO87_RS24015 (WP_009803468.1, 96 aa)
- VirB3, Type IV secretion system core protein VirB3 (COG3702): CDO87_RS24010 (WP_088652952.1, 92 aa), CDO87_RS24995 (WP_254698515.1, 49 aa)
- VirB4, Type IV secretion system ATPase VirB4 (COG3451): CDO87_RS24005 (WP_088652951.1, 791 aa), CDO87_RS24990 (WP_100931426.1, 791 aa)
- VirB6, Type IV secretion/DNA transfer system core protein VirB6, VirB6//TrbL family (COG3704): CDO87_RS23960 (WP_027264452.1, 359 aa), CDO87_RS25650 (WP_064260170.1, 358 aa)
- VirB8, Type IV secretion/DNA transfer system core protein VirB8 (COG3736): CDO87_RS23990 (WP_088626511.1, 218 aa), CDO87_RS25680 (WP_100931477.1, 217 aa)
- VirB9, Type IV secretion/DNA transfer system protein VirB9/TraO/TrbG/CagX (COG3504): CDO87_RS23985 (WP_036051669.1, 222 aa), CDO87_RS25675 (WP_198521927.1, 228 aa)
- VirB10, Type IV secretion/DNA transfer system protein VirB10/TraF (COG2948): CDO87_RS23980 (WP_027264448.1, 460 aa), CDO87_RS25670 (WP_100931475.1, 459 aa)
- VirD4, Type IV secretion/DNA transfer system ATPase VirD4/TraG/TraD (COG3505): CDO87_RS23945 (WP_027264453.1, 674 aa), CDO87_RS25555 (WP_100931481.1, 664 aa)
Not found in this genome: VirB1 (COG6031), VirB5 (COG6032), VirB7 (COG6033), VirB11 (COG0630), VirD2 (COG3843), VirJ (COG3946), TraF (COG4959), TrbD (COG5268), TrbF (COG3701), TrbL (COG3846)

Pathway or system: Type IV secretion system.
